Organism: Sphingomonas prati. Proteins placed by automatic annotation (unreviewed entries).

Sub-pathway: 7,8-diaminononanoate from 8-amino-7-oxononanoate (SAM route)
Step 1 of 1: adenosylmethionine--8-amino-7-oxononanoate transaminase (EC 2.6.1.62). Genes: bioA (FHS99_002487, A0A7W9BTT3)
  (8S)-8-amino-7-oxononanoate + S-adenosyl-L-methionine = S-adenosyl-4-methylsulfanyl-2-oxobutanoate + (7R,8S)-7,8-diammoniononanoate [RHEA:16861]

Sub-pathway: biotin from 7,8-diaminononanoate
Step 1 of 2: dethiobiotin synthase (EC 6.3.3.3). Genes: bioD (FHS99_002486, A0A7W9BTS8)
  (7R,8S)-7,8-diammoniononanoate + CO2 + ATP = (4R,5S)-dethiobiotin + ADP + phosphate + 3 H(+) [RHEA:15805]
  (7R,8S)-8-amino-7-(carboxyamino)nonanoate + ATP = (4R,5S)-dethiobiotin + ADP + phosphate + H(+) [RHEA:63684]
Step 2 of 2: biotin synthase (EC 2.8.1.6). Genes: bioB (FHS99_001564, A0A7W9BSB3)
  (4R,5S)-dethiobiotin + (sulfur carrier)-SH + 2 reduced [2Fe-2S]-[ferredoxin] + 2 S-adenosyl-L-methionine = (sulfur carrier)-H + biotin + 2 5'-deoxyadenosine + 2 L-methionine + 2 oxidized [2Fe-2S]-[ferredoxin] [RHEA:22060]

Pathway: biotin biosynthesis (cofactor biosynthesis) in Sphingomonas prati.
